MapMan bin: Cell cycle organisation > DNA replication > elongation > single-stranded-DNA binding RPA complex > component RPA1
Species: Carica papaya
Database: MapMan bin assignment (PLAZA 5.0)
Identifier: 13.2.3.5.1
Parent bin: Cell cycle organisation > DNA replication > elongation > single-stranded-DNA binding RPA complex

Genes assigned to this bin (3):
- Cpa.g.sc1086.1
- Cpa.g.sc137.10
- Cpa.g.sc28.78
